AGORA2 Comamonas testosteroni CNB 2: Tyrosine metabolism
Organism: Comamonas testosteroni CNB 2
10 reactions and 25 genes.

reaction | equation | compartment | EC | gene rule | PMID
34DHOXPEGOX: 3, 4-Dihydroxyphenylethyleneglycol:NAD+ Oxidoreductase | 3,4-Dihydroxymandelaldehyde + H+ + NADH <-> 3,4-Dihydroxyphenylethyleneglycol + NAD+ | cytosol | 1.1.1.1 | g.2973.peg.2658 or g.2973.peg.3940 or g.2973.peg.2121 or g.2973.peg.895 or g.2973.peg.4604 or g.2973.peg.2324 | -
5C2O3EDDC: 5 carboxy 2 oxohept 3 enedioate decarboxylation | 5-Carboxy-2-oxohept-3-enedioate + H+ -> 2-Hydroxyhepta-2-4-dienedioate + CO2 | cytosol | 4.1.1.68 | g.2973.peg.2781 | -
HHDDI: 2-hydroxyhepta-2,4-diene-1,7-dioate isomerase | 2-Hydroxyhepta-2-4-dienedioate <-> 2-Oxohept-3-ene-1,7-dioate | cytosol | 4.1.1.68 | g.2973.peg.2781 | -
L_AROND: Arogenate dehydrogenase (NAD+) | L-Arogenate + NAD+ <-> CO2 + NADH + L-tyrosine | cytosol | 1.3.1.43 | 688245.4.1579_23.peg | -
TYRTA: Tyrosine Transaminase | 2-Oxoglutarate + L-tyrosine <-> 3-(4-hydroxyphenyl)pyruvate + L-glutamate | cytosol | 2.6.1.1, 2.6.1.5, 2.6.1.57, 2.6.1.9 | 688245.4.1014_21.peg or 688245.4.1407_21.peg or 688245.4.2092_21.peg or 688245.4.2716_21.peg or 688245.4.2769_21.peg or 688245.4.278_17_20.peg or 688245.4.278_17_20.peg or 688245.4.2978_21.peg or 688245.4.2979_21.peg or 688245.4.3048_21.peg or 688245.4.3321_21.peg or 688245.4.4015_21.peg or 688245.4.537_21.peg or 688245.4.698_21.peg or 688245.4.845_20.peg | -
34HPPOR: 4-Hydroxyphenylpyruvate:Oxygen Oxidoreductase | 3-(4-hydroxyphenyl)pyruvate + O2 -> CO2 + homogentisate | cytosol | 1.13.11.27 | (g.2973.peg.3127 or g.2973.peg.3951) or (g.2973.peg.3127 or g.2973.peg.3951) | -
IOR3: indolepyruvate ferredoxin oxidoreductase (hydroxyphenylpyvurate) | 3-(4-hydroxyphenyl)pyruvate + CoA + Oxidized ferredoxin + H+ <-> CO2 + Reduced ferredoxin + 4-Hydroxyphenylacetyl-CoA | cytosol | 1.2.7.8 | - | -
PACCOAL2r: phenylacetate-CoA ligase (hydroxyphenylacetate) | 4-hydroxyphenylacetate + ATP + CoA <-> AMP + 4-Hydroxyphenylacetyl-CoA + Diphosphate | cytosol | 6.2.1.- | - | -
PPND: prephenate dehydrogenase | NAD+ + Prephenate -> 3-(4-hydroxyphenyl)pyruvate + CO2 + NADH | cytosol | 1.3.1.12 | 688245.4.1579_23.peg | -
PPND2: PrephenateNADP+ oxidoreductase(decarboxylating) | NADP+ + Prephenate -> 3-(4-hydroxyphenyl)pyruvate + CO2 + NADPH | cytosol | 1.3.1.13 | g.2973.peg.302 | -

Genes: g.2973.peg.2658, g.2973.peg.3940, g.2973.peg.2121, g.2973.peg.895, g.2973.peg.4604, g.2973.peg.2324, g.2973.peg.3127, g.2973.peg.3951, g.2973.peg.2781, 688245.4.1579_23.peg, g.2973.peg.302, 688245.4.1014_21.peg, 688245.4.1407_21.peg, 688245.4.2092_21.peg, 688245.4.2716_21.peg, 688245.4.2769_21.peg, 688245.4.278_17_20.peg, 688245.4.2978_21.peg, 688245.4.2979_21.peg, 688245.4.3048_21.peg, 688245.4.3321_21.peg, 688245.4.4015_21.peg, 688245.4.537_21.peg, 688245.4.698_21.peg, 688245.4.845_20.peg